Purine and Pyrimidine Biosynthesis in Actinomyces dentalis DSM 19115
Subsystem of EMBL GEMs Actinomyces dentalis DSM 19115, a genome-scale metabolic model of Actinomyces dentalis DSM 19115. It holds 22 reactions and 23 genes.
The model file names no subsystems; reactions are grouped by the subsystem or pathway that their identifiers have in BiGG, VMH, KEGG or MetaCyc, so a group may be only a fragment of its pathway.

- L-Aspartate + GTP + IMP => N6-(1,2-Dicarboxyethyl)-AMP + GDP + 2 H+ + Phosphate in the cytosol. Adenylosuccinate synthase (EC 6.3.4.4), encoded by G446_RS0107110 or WP_084779217.1.
- N6-(1,2-Dicarboxyethyl)-AMP <=> AMP + Fumarate in the cytosol. Adenylsuccinate lyase (EC 4.3.2.2), encoded by purB.
- (S)-2-[5-Amino-1-(5-phospho-D-ribosyl)imidazole-4-carboxamido]succinate <=> 5-Amino-1-(5-Phospho-D-ribosyl)imidazole-4-carboxamide + Fumarate in the cytosol. Adenylosuccinate lyase (EC 4.3.2.2), encoded by purB.
- 10-Formyltetrahydrofolate + 5-Amino-1-(5-Phospho-D-ribosyl)imidazole-4-carboxamide <=> 5-Formamido-1-(5-phospho-D-ribosyl)imidazole-4-carboxamide + 5,6,7,8-Tetrahydrofolate in the cytosol. Phosphoribosylaminoimidazolecarboxamide formyltransferase (EC 2.1.2.3), encoded by purH.
- H2O + IMP <=> 5-Formamido-1-(5-phospho-D-ribosyl)imidazole-4-carboxamide in the cytosol. IMP cyclohydrolase (EC 3.5.4.10), encoded by purH.
- 10-Formyltetrahydrofolate + N1-(5-Phospho-D-ribosyl)glycinamide <=> N2-Formyl-N1-(5-phospho-D-ribosyl)glycinamide + H+ + 5,6,7,8-Tetrahydrofolate in the cytosol. Phosphoribosylglycinamide formyltransferase (EC 2.1.2.2), encoded by purT.
- ATP + N2-Formyl-N1-(5-phospho-D-ribosyl)glycinamide + L-Glutamine + H2O => ADP + 2-(Formamido)-N1-(5-phospho-D-ribosyl)acetamidine + L-Glutamate + H+ + Phosphate in the cytosol. Phosphoribosylformylglycinamidine synthase (EC 6.3.5.3), encoded by purQ and purL.
- ATP + 2-(Formamido)-N1-(5-phospho-D-ribosyl)acetamidine => ADP + 5-amino-1-(5-phospho-D-ribosyl)imidazole + 2 H+ + Phosphate in the cytosol. Phosphoribosylaminoimidazole synthase (EC 6.3.3.1), encoded by purM.
- L-Aspartate + Carbamoyl phosphate => N-Carbamoyl-L-aspartate + H+ + Phosphate in the cytosol. Aspartate carbamoyltransferase (EC 2.1.3.2), encoded by G446_RS0107475.
- (S)-Dihydroorotate + H2O <=> N-Carbamoyl-L-aspartate + H+ in the cytosol. Dihydroorotase (EC 3.5.2.3), encoded by G446_RS0107470.
- ATP + L-Glutamine + H2O + UTP => ADP + CTP + L-Glutamate + 2 H+ + Phosphate in the cytosol. CTP synthase (glutamine) (EC 6.3.4.2), no gene assigned.
- (S)-Dihydroorotate + Ubiquinone-8 => Orotate + Ubiquinol-8 in the cytosol. Dihydoorotic acid dehydrogenase (quinone8), encoded by G446_RS0102900.
- Orotidine 5'-phosphate + Diphosphate <=> Orotate + 5-Phospho-alpha-D-ribose 1-diphosphate in the cytosol. Orotate phosphoribosyltransferase (EC 2.4.2.10), encoded by pyrE.
- L-Glutamine + H2O + 5-Phospho-alpha-D-ribose 1-diphosphate => L-Glutamate + Diphosphate + 5-Phospho-beta-D-ribosylamine in the cytosol. Glutamine phosphoribosyldiphosphate amidotransferase (EC 2.4.2.14), encoded by hisH or WP_084779188.1.
- ATP + Glycine + 5-Phospho-beta-D-ribosylamine <=> ADP + N1-(5-Phospho-D-ribosyl)glycinamide + H+ + Phosphate in the cytosol. Phosphoribosylglycinamide synthase (EC 6.3.4.13), encoded by purD.
- ATP + Formate + N1-(5-Phospho-D-ribosyl)glycinamide => ADP + N2-Formyl-N1-(5-phospho-D-ribosyl)glycinamide + H+ + Phosphate in the cytosol. GAR transformylase-T (EC 2.1.2.-), encoded by purT.
- (S)-Dihydroorotate + Menaquinone 8 => Menaquinol 8 + Orotate in the cytosol. Dihydroorotic acid (menaquinone-8), encoded by G446_RS0102900.
- H2O + IMP + Nicotinamide adenine dinucleotide => H+ + Nicotinamide adenine dinucleotide - reduced + Xanthosine 5'-phosphate in the cytosol. IMP dehydrogenase (EC 1.1.1.205), encoded by G446_RS0102250 or (G446_RS0102250 and guaB and WP_084779147.1).
- ATP + Ammonium + Xanthosine 5'-phosphate => AMP + GMP + 2 H+ + Diphosphate in the cytosol. GMP synthase (EC 6.3.5.2), encoded by WP_051285700.1.
- ATP + L-Glutamine + H2O + Xanthosine 5'-phosphate => AMP + L-Glutamate + GMP + 2 H+ + Diphosphate in the cytosol. GMP synthase (EC 6.3.5.2), encoded by G446_RS0108620 or WP_051285700.1 or WP_084778866.1.
- H+ + Orotidine 5'-phosphate => CO2 + UMP in the cytosol. Orotidine-5'-phosphate decarboxylase (EC 4.1.1.23), encoded by pyrF.
- 5-amino-1-(5-phospho-D-ribosyl)imidazole-4-carboxylate + L-Aspartate + ATP => (S)-2-[5-Amino-1-(5-phospho-D-ribosyl)imidazole-4-carboxamido]succinate + ADP + H+ + Phosphate in the cytosol. Phosphoribosylaminoimidazolesuccinocarboxamide synthase (EC 6.3.2.6), encoded by G446_RS17625.

Genes: purB, G446_RS0107110, WP_084779217.1, purH, G446_RS0107475, G446_RS0102900, G446_RS0107470, purT, hisH, WP_084779188.1, WP_051285700.1, G446_RS0108620, WP_084778866.1, G446_RS0102250, guaB, WP_084779147.1, pyrF, pyrE, purD, purM, G446_RS17625, purQ, purL